1D-myo-inositol hexakisphosphate biosynthesis III (Spirodela polyrrhiza)

Organism: Zea mays CML277
Source: MaizeGDB_E2P2_CML277 E2P2 pathway table (computationally predicted pathway/genome database)

Identifier: PWY-4661
Synonyms: lipid-independent phytic acid biosynthesis; lipid-independent InsP6 biosynthesis; lipid-independent phytate biosynthesis; hexakisphosphate biosynthesis (lipid-independent); phytate biosynthesis
Pathway class: Phytate Biosynthesis
Linked pathways: myo-inositol -> myo-inositol biosynthesis
Evidence in the reference record: computational

Summary (from the reference record of this pathway):
General Information: Phytate (phytic acid) is the most abundant myo-inositol phosphate (hexakisphosphate) in plant cells. Phytate serves as a storage form of myo-inositol, phosphate and mineral nutrients for utilization during seed germination and seedling growth. It is deposited within single-membrane storage organelles referred to as protein bodies and is usually present as mixed complexes with minerals (K+, Mg2+, Ca2+, Fe2+, Zn2+) known as phytin [PMID 11590064, 8744268]. Up to 80% of the total seed phosphorus is stored in phytin [PMID 15700415]. Although phytate is found in large quantities in seeds, it is also present in other plant tissues and organs such as pollen, roots, tuber and turions (for review see [PMID 14568069]). The potential of phytate to form very stable complexes with mineral and proteins confers upon this molecule its notorious antinutritional properties. Humans and monogastric animals lack the hydrolytic phytases in their digestive tract. Therefore, the high concentrations of phytate in food grains and its ability to chelate mineral cations compromise mineral absorption. Undigested phytate in animal waste also contributes to eutrophication and environmental phosphorus pollution [PMID 11590064, 11906835]. Currently, little is known of the biosynthesis of phytate. There appears to be several routes of synthesis: a lipid-dependent route which uses Ins(1,4,5)P3 produced from phosphatidylinositol 4,5-biphosphate hydrolysis by phospholipase C, and a lipid-independent route relying on the phosphorylation of myo-inositol or Ins(3)P. This Pathway in Plants: To date the biosynthesis of phytate following this pathway has only been fully reported in the aquatic monocotyledonous plant Spirodela polyrhiza [PMID 8660287] and differs from that reported in the slime mould Dictyostelium discoideum (which goes via Ins(3,4,5)P3 instead of Ins(3,4,6)P3 in this pathway). The sequence of conversions from Ins(3)P1 to phytate has been evidenced by feeding radiolabeled inositol phosphates to Spirodela polyrhiza. No enzymes are available for this organism. Several enzymes have been characterized in maize where this pathway is likely to occur [PMID 15237968, 12586875, 15918884]. Ins(3)P1 can be obtained from two different routes: the conversion of glucose-6-phosphate or myo-inositol. The first reaction is performed by an Ins(3)P1 synthase (MIPS) [PMID 15237968]. The second reaction is catalyzed by a myo-inositol kinase [PMID 15918884]. The enzymes allowing the conversion of Ins(3)P1 to phytate in this pathway have not been characterized in great detail as yet. However a myo-inositol polyphosphate kinase has been detected in maize which phosphorylates Ins(3,4,5,6)P4. Unfortunately, the exact nature of the kinase activity of this enzyme is not yet know as the reaction product have not been characterized [PMID 12586875].

Steps:
1. D-glucopyranose 6-phosphate => 1D-myo-inositol 3-monophosphate (EC 5.5.1.4; MYO-INOSITOL-1-PHOSPHATE-SYNTHASE-RXN)
   enzyme: inositol-3-phosphate synthase, encoded by Zm00024ab008750, Zm00024ab028160, Zm00024ab227210, Zm00024ab255430, Zm00024ab281800, Zm00024ab409730
2. myo-inositol + ATP => H+ + 1D-myo-inositol 3-monophosphate + ADP (EC 2.7.1.64; MYO-INOSITOL-1-KINASE-RXN)
   enzyme: inositol 3-kinase, encoded by Zm00024ab057310
3. 1D-myo-inositol 3-monophosphate + ATP => H+ + D-myo-inositol (3,4)-bisphosphate + ADP (RXN-7202)
   no enzyme is linked to this step in the database
   follows step 1
4. D-myo-inositol (3,4)-bisphosphate + ATP => H+ + D-myo-inositol (3,4,6)-trisphosphate + ADP (RXN-7203)
   no enzyme is linked to this step in the database
5. D-myo-inositol (3,4,6)-trisphosphate + ATP => H+ + D-myo-inositol (3,4,5,6)-tetrakisphosphate + ADP (RXN-7204)
   no enzyme is linked to this step in the database
6. D-myo-inositol (3,4,5,6)-tetrakisphosphate + ATP => H+ + D-myo-inositol 1,3,4,5,6-pentakisphosphate + ADP (EC 2.7.1.134; 2.7.1.134-RXN)
   enzyme: inositol-tetrakisphosphate 1-kinase, encoded by Zm00024ab024990, Zm00024ab025860, Zm00024ab056690, Zm00024ab097700, Zm00024ab171180, Zm00024ab219280, Zm00024ab244020, Zm00024ab245220, Zm00024ab325270, Zm00024ab327860, Zm00024ab407780, Zm00024ab423890
7. ATP + D-myo-inositol 1,3,4,5,6-pentakisphosphate => ADP + phytate + H+ (EC 2.7.1.158; RXN-7163)
   enzyme: inositol-pentakisphosphate 2-kinase, encoded by Zm00024ab068530, Zm00024ab443270

Genes (21): Zm00024ab008750, Zm00024ab028160, Zm00024ab227210, Zm00024ab255430, Zm00024ab281800, Zm00024ab409730, Zm00024ab057310, Zm00024ab024990, Zm00024ab025860, Zm00024ab056690, Zm00024ab097700, Zm00024ab171180, Zm00024ab219280, Zm00024ab244020, Zm00024ab245220, Zm00024ab325270, Zm00024ab327860, Zm00024ab407780, Zm00024ab423890, Zm00024ab068530, Zm00024ab443270
